Organism: Photobacterium malacitanum. Proteins placed by automatic annotation (unreviewed entries).

Sub-pathway: UDP-alpha-D-glucuronate from UDP-alpha-D-glucose
Step 1 of 1: UDP-glucose 6-dehydrogenase (EC 1.1.1.22). Genes: ugd (PMAL9190_00936, A0A1Y6MDD6)
  UDP-alpha-D-glucose + 2 NAD(+) + H2O = UDP-alpha-D-glucuronate + 2 NADH + 3 H(+) [RHEA:23596]

Pathway: UDP-alpha-D-glucuronate biosynthesis (nucleotide-sugar biosynthesis) in Photobacterium malacitanum.
